Organism: Mesorhizobium prunaredense. Proteins placed by automatic annotation (unreviewed entries).

Member: L-erythrulose-1-phosphate isomerase (EC 5.3.1.33). Genes: tpiA (BQ8794_50562, A0A1R3VJ65), tpiA (BQ8794_90258, A0A1R3VJU2)
  L-erythrulose 1-phosphate = D-erythrulose 4-phosphate [RHEA:49588]

Pathway: erythritol degradation (carbohydrate metabolism) in Mesorhizobium prunaredense.
